Streptococcus thermophilus isolate STH_CIRM_67

Carbohydrate-active enzymes of this genome, by CAZy family (locus or protein name [GenBank protein]).
Taxonomy ID: 1308
Lineage: cellular organisms; Bacteria; Bacillati; Bacillota; Bacilli; Lactobacillales; Streptococcaceae; Streptococcus
Glycoside Hydrolases (GH) in 15 proteins; GlycosylTransferases (GT) in 22 proteins; Carbohydrate Esterases (CE) in 3 proteins; Carbohydrate-Binding Modules (CBM) in 4 proteins

GH2 (1): STHERMO_0925 (LacZ) [CAD0192641.1]
GH13 (4): STHERMO_1256 (fragment) [CAD0192972.1]; STHERMO_1255 (fragment) [CAD0192971.1]; STHERMO_1253 (fragment) [CAD0192969.1]; STHERMO_0783 (AmyS) [CAD0192499.1]
GH23 (1): STHERMO_1540 (PvaA) [CAD0193256.1]
GH25 (2): STHERMO_1242 (fragment) [CAD0192958.1]; STHERMO_1599 [CAD0193315.1]
GH32 (1): STHERMO_0568 (ScrB) [CAD0192284.1]
GH66 (1): STHERMO_0092 (fragment) [CAD0191812.1]
GH73 (3): STHERMO_1812 [CAD0193528.1]; STHERMO_1423 (MuR) (fragment) [CAD0193139.1]; STHERMO_0128 [CAD0191847.1]
GH77 (1): STHERMO_1272 (MalQ) [CAD0192988.1]
GHnc (1): STHERMO_0277 [CAD0191994.1]
GT2 (5): STHERMO_0851 (RgpX) [CAD0192567.1]; STHERMO_0845 (CsbB) [CAD0192561.1]; STHERMO_0848 [CAD0192564.1]; STHERMO_0853 [CAD0192569.1]; STHERMO_0856 [CAD0192572.1]
GT2+GT8 (1): STHERMO_0931 (GlyA) [CAD0192647.1]
GT4 (5): STHERMO_1732 [CAD0193448.1]; STHERMO_1733 (DgS) [CAD0193449.1]; STHERMO_1900 (GtfA) [CAD0193616.1]; STHERMO_0688 (fragment) [CAD0192404.1]; STHERMO_0852 [CAD0192568.1]
GT8 (2): STHERMO_1899 (GtfB) [CAD0193615.1]; STHERMO_0687 (fragment) [CAD0192403.1]
GT28 (1): STHERMO_1564 (MurG) [CAD0193280.1]
GT35 (1): STHERMO_1273 (MalP) [CAD0192989.1]
GT51 (3): STHERMO_0419 [CAD0192136.1]; STHERMO_0024 [CAD0191744.1]; STHERMO_0008 (PonA) [CAD0191728.1]
GT113 (1): STHERMO_1208 (Eps6N) [CAD0192924.1]
GT119 (2): STHERMO_1084 [CAD0192800.1]; STHERMO_1822 (FtsW) [CAD0193538.1]
CE4 (2): STHERMO_0758 (fragment) [CAD0192474.1]; STHERMO_0757 (fragment) [CAD0192473.1]
CE9 (1): STHERMO_1806 (ManD) [CAD0193522.1]
CBM48 (1): STHERMO_1252 (fragment) [CAD0192968.1]
CBM50 (3): STHERMO_0276 [CAD0191993.1]; STHERMO_1868 [CAD0193584.1]; STHERMO_1607 [CAD0193323.1]